A KEGG organism pathway
Organism: Tetraodon nigroviridis (spotted green pufferfish) (Eukaryotes > Animals > Fishes > other Teleostei)
Derived from the reference map by orthology, which does not show that the pathway is active here.
Only part of this genome's gene assignments is listed here.

Reaction sequence 1
1) Pyruvate + Thiamin diphosphate => 2-(alpha-Hydroxyethyl)thiamine diphosphate. Pyruvate + Thiamin diphosphate <=> 2-(alpha-Hydroxyethyl)thiamine diphosphate + CO2 (R00014, EC 1.2.4.1). Catalysed by pyruvate dehydrogenase E1 component subunit alpha: GSTEN00007919G001, GSTEN00019029G001; pyruvate dehydrogenase E1 component subunit beta: GSTEN00012875G001.
2) 2-(alpha-Hydroxyethyl)thiamine diphosphate + Enzyme N6-(lipoyl)lysine <=> [Dihydrolipoyllysine-residue acetyltransferase] S-acetyldihydrolipoyllysine + Thiamin diphosphate (R03270, EC 1.2.4.1). Catalysed by pyruvate dehydrogenase E1 component subunit alpha: GSTEN00007919G001, GSTEN00019029G001; pyruvate dehydrogenase E1 component subunit beta: GSTEN00012875G001.
3) [Dihydrolipoyllysine-residue acetyltransferase] S-acetyldihydrolipoyllysine <=> Acetyl-CoA + Enzyme N6-(dihydrolipoyl)lysine. Acetyl-CoA + Enzyme N6-(dihydrolipoyl)lysine <=> CoA + [Dihydrolipoyllysine-residue acetyltransferase] S-acetyldihydrolipoyllysine (R02569, EC 2.3.1.12). Catalysed by pyruvate dehydrogenase E2 component (dihydrolipoyllysine-residue acetyltransferase): GSTEN00018994G001.
  Alternative to steps 1-3: Pyruvate => Acetyl-CoA. Pyruvate + CoA + NAD+ <=> Acetyl-CoA + CO2 + NADH + H+ (R00209, EC 1.2.1.104). Catalysed by pyruvate dehydrogenase E1 component subunit alpha: GSTEN00007919G001, GSTEN00019029G001; pyruvate dehydrogenase E1 component subunit beta: GSTEN00012875G001; dihydrolipoyl dehydrogenase: GSTEN00007788G001; pyruvate dehydrogenase E2 component (dihydrolipoyllysine-residue acetyltransferase): GSTEN00018994G001.
4) Enzyme N6-(dihydrolipoyl)lysine <=> Enzyme N6-(lipoyl)lysine. Enzyme N6-(dihydrolipoyl)lysine + NAD+ <=> Enzyme N6-(lipoyl)lysine + NADH + H+ (R07618, EC 1.8.1.4). Catalysed by dihydrolipoyl dehydrogenase: GSTEN00007788G001.

Further reactions
  (S)-Malate <=> Pyruvate + CO2. (S)-Malate + NADP+ <=> Pyruvate + CO2 + NADPH + H+ (R00216, EC 1.1.1.40). Catalysed by malate dehydrogenase (oxaloacetate-decarboxylating)(NADP+): GSTEN00006710G001, GSTEN00013207G001, GSTEN00025974G001.
  Oxaloacetate <=> (S)-Malate. (S)-Malate + NAD+ <=> Oxaloacetate + NADH + H+ (R00342, EC 1.1.1.37). Catalysed by malate dehydrogenase: GSTEN00003840G001, GSTEN00018705G001; malate dehydrogenase: GSTEN00035367G001.
  Phosphoenolpyruvate => Pyruvate. ATP + Pyruvate <=> ADP + Phosphoenolpyruvate (R00200, EC 2.7.1.40). Catalysed by pyruvate kinase: GSTEN00012066G001, GSTEN00015375G001, GSTEN00025632G001.
  Acetyl phosphate => Acetate. Acetyl phosphate + H2O <=> Acetate + Orthophosphate (R00317, EC 3.6.1.7). Catalysed by acylphosphatase: GSTEN00003377G001, GSTEN00032314G001.
  Acetate <=> Acetyl adenylate. ATP + Acetate <=> Diphosphate + Acetyl adenylate (R00316, EC 6.2.1.1). Catalysed by acetyl-CoA synthetase: GSTEN00013110G001, GSTEN00025015G001, GSTEN00027672G001, GSTEN00030338G001.
  Acetyl adenylate <=> Acetyl-CoA. Acetyl adenylate + CoA <=> AMP + Acetyl-CoA (R00236, EC 6.2.1.1). Catalysed by acetyl-CoA synthetase: GSTEN00013110G001, GSTEN00025015G001, GSTEN00027672G001, GSTEN00030338G001.
  Acetyl-CoA => Acetoacetyl-CoA. 2 Acetyl-CoA <=> CoA + Acetoacetyl-CoA (R00238, EC 2.3.1.9). Catalysed by acetyl-CoA C-acetyltransferase: GSTEN00004923G001, GSTEN00023110G001.
  (S)-Malate <=> Pyruvate. (S)-Malate + NAD+ <=> Pyruvate + CO2 + NADH + H+ (R00214, EC 1.1.1.38). Catalysed by malate dehydrogenase (oxaloacetate-decarboxylating): GSTEN00032637G001.
  Pyruvate => Oxaloacetate. ATP + Pyruvate + HCO3- <=> ADP + Orthophosphate + Oxaloacetate (R00344, EC 6.4.1.1). Catalysed by pyruvate carboxylase: GSTEN00024385G001.
  Acetyl-CoA => Malonyl-CoA. ATP + Acetyl-CoA + HCO3- <=> ADP + Orthophosphate + Malonyl-CoA (R00742, EC 6.4.1.2). Catalysed by acetyl-CoA carboxylase / biotin carboxylase 2: GSTEN00029540G001.
  (R)-Lactate => Pyruvate. (R)-Lactate + 2 Ferricytochrome c <=> Pyruvate + 2 Ferrocytochrome c + 2 H+ (R00197, EC 1.1.2.4). Catalysed by D-lactate dehydrogenase (cytochrome): GSTEN00006177G001.
  Phosphoenolpyruvate => Pyruvate. Nucleoside triphosphate + Pyruvate <=> NDP + Phosphoenolpyruvate (R02320, EC 2.7.1.40). Catalysed by pyruvate kinase: GSTEN00012066G001, GSTEN00015375G001, GSTEN00025632G001.
  Oxaloacetate <=> Phosphoenolpyruvate. GTP + Oxaloacetate <=> GDP + Phosphoenolpyruvate + CO2 (R00431, EC 4.1.1.32). Catalysed by phosphoenolpyruvate carboxykinase (GTP): GSTEN00009627G001, GSTEN00032465G001.
  Oxaloacetate <=> Phosphoenolpyruvate. ITP + Oxaloacetate <=> IDP + Phosphoenolpyruvate + CO2 (R00726, EC 4.1.1.32). Catalysed by phosphoenolpyruvate carboxykinase (GTP): GSTEN00009627G001, GSTEN00032465G001.
  (S)-Malate <=> Fumarate. (S)-Malate <=> Fumarate + H2O (R01082, EC 4.2.1.2). Catalysed by fumarate hydratase, class II: GSTEN00028793G001.
  (S)-Lactate <=> Pyruvate. (S)-Lactate + NAD+ <=> Pyruvate + NADH + H+ (R00703, EC 1.1.1.27). Catalysed by L-lactate dehydrogenase: GSTEN00013909G001, GSTEN00021502G001, GSTEN00029727G001.
  Ethanol <=> Acetaldehyde. Ethanol + NADP+ <=> Acetaldehyde + NADPH + H+ (R00746, EC 1.1.1.2). Catalysed by alcohol dehydrogenase (NADP+): GSTEN00020419G001, GSTEN00028647G001.
  Acetaldehyde <=> Acetate. Acetaldehyde + NAD+ + H2O <=> Acetate + NADH + H+ (R00710, EC 1.2.1.3). Catalysed by aldehyde dehydrogenase (NAD+): GSTEN00009913G001, GSTEN00012302G001, GSTEN00021045G001, GSTEN00026862G001, GSTEN00026863G001, GSTEN00029952G001; aldehyde dehydrogenase family 9 member A1: GSTEN00001095G001, GSTEN00012851G001, GSTEN00013360G001.
  Ethanol <=> Acetaldehyde. Ethanol + NAD+ <=> Acetaldehyde + NADH + H+ (R00754, EC 1.1.1.1). Catalysed by S-(hydroxymethyl)glutathione dehydrogenase / alcohol dehydrogenase: GSTEN00010272G001, GSTEN00024391G001.
  (R)-S-Lactoylglutathione => (R)-Lactate. (R)-S-Lactoylglutathione + H2O <=> Glutathione + (R)-Lactate (R01736, EC 3.1.2.6). Catalysed by hydroxyacylglutathione hydrolase: GSTEN00033418G001.
  (R)-Lactaldehyde <=> Methylglyoxal. (R)-Lactaldehyde + NAD+ <=> Methylglyoxal + NADH + H+ (R02527, EC 1.1.1.79). Catalysed by glyoxylate/hydroxypyruvate reductase: GSTEN00026561G001, GSTEN00033054G001.
  (R)-S-Lactoylglutathione <=> Methylglyoxal. (R)-S-Lactoylglutathione <=> Glutathione + Methylglyoxal (R02530, EC 4.4.1.5). Catalysed by lactoylglutathione lyase: GSTEN00003976G001, GSTEN00022370G001.

Other genes on the map
  GSTEN00028592G001: unnamed protein product [K29029; EC 5.3.2.2]

Name of this pathway: Pyruvate metabolism - Tetraodon nigroviridis (spotted green pufferfish)
KEGG pathway tng00620
Class: Metabolism > Carbohydrate metabolism

Modules complete in this genome
  Pyruvate oxidation, pyruvate => acetyl-CoA (M00307)
